Urea degradation in Chromatocurvus halotolerans

Class: Nitrogen metabolism. Proteins placed by automatic annotation (unreviewed entries).

Sub-pathway: CO(2) and NH(3) from urea (urease route)
Step 1 of 1: urease (EC 3.5.1.5). Genes: ureB (EV688_10147, A0A4R2KW92), ureA (EV688_10146, A0A4R2KWG9), ureC (EV688_10148, A0A4R2LG24)
  urea + 2 H2O + H(+) = hydrogencarbonate + 2 NH4(+) [RHEA:20557]
